EMBL GEMs Bifidobacterium subtile LMG 11597: Methionine Metabolism
Organism: Bifidobacterium subtile LMG 11597
24 reactions and 14 genes.
The model file names no subsystems; reactions are grouped by the subsystem or pathway that their identifiers have in BiGG, VMH, KEGG or MetaCyc, so a group may be only a fragment of its pathway.

1. Homoserine O trans acetylase (HSERTA), EC 2.3.1.31
   Acetyl-CoA + L-Homoserine <-> Coenzyme A + O Acetyl L homoserine  (cytosol)
   Genes: WP_024462814.1 or WP_024463160.1

2. O acetylhomoserine  thiol  lyase (AHSERL2), EC 2.5.1.49
   Hydrogen sulfide + O Acetyl L homoserine -> Acetate + H+ + L-Homocysteine  (cytosol)
   Genes: WP_024462746.1 or WP_024462758.1 or WP_024462767.1 or WP_024462814.1

3. Adenosylhomocysteinase (AHCi), EC 3.3.1.1
   S-Adenosyl-L-homocysteine + H2O <-> Adenosine + L-Homocysteine  (cytosol)

4. Cystathionine beta synthase (CYSTS), EC 4.2.1.22
   L-Homocysteine + L-Serine -> L-Cystathionine + H2O  (cytosol)
   Genes: WP_081672677.1

5. Cystathionine g lyase (CYSTGL), EC 4.4.1.1
   L-Cystathionine + H2O -> 2-Oxobutanoate + L-Cysteine + Ammonium  (cytosol)
   Genes: WP_024462746.1 or WP_024464081.1

6. Metb1 (METB1), EC 2.5.1.48
   L-Cysteine + O Acetyl L homoserine -> Acetate + L-Cystathionine + H+  (cytosol)
   Genes: WP_024462746.1

7. Cystathionine b-lyase (CYSTL), EC 4.4.1.8
   L-Cystathionine + H2O -> L-Homocysteine + Ammonium + Pyruvate  (cytosol)
   Genes: WP_024462746.1 or WP_024462758.1 or WP_024463806.1

8. Methionine synthase (METS), EC 2.1.1.13
   5-Methyltetrahydrofolate + L-Homocysteine -> H+ + L-Methionine + 5,6,7,8-Tetrahydrofolate  (cytosol)
   Genes: WP_024463964.1

9. Methionine adenosyltransferase (METAT), EC 2.5.1.6
   ATP + H2O + L-Methionine -> S-Adenosyl-L-methionine + Phosphate + Diphosphate  (cytosol)
   Genes: WP_024463709.1

10. Cytosine 5 methyltransferase (CYTOM), EC 2.1.1.37
   S-Adenosyl-L-methionine + Cytosine <-> S-Adenosyl-L-homocysteine + H+ + 5-Methylcytosine  (cytosol)
   Genes: WP_024463554.1

11. S-adenosylhomocysteine nucleosidase (AHCYSNS), EC 3.2.2.9
   S-Adenosyl-L-homocysteine + H2O -> Adenine + S-Ribosyl-L-homocysteine  (cytosol)
   Genes: WP_024464285.1

12. S-ribosylhomocysteine cleavage enzyme (RHCCE), EC 4.4.1.21
   S-Ribosyl-L-homocysteine -> 4,5-dihydroxy-2,3-pentanedione + L-Homocysteine  (cytosol)
   Genes: WP_024463389.1

13. 4,5-dihydroxy-2,3-pentanedione cyclization (spontaneous) (DHPTDCs2)
   4,5-dihydroxy-2,3-pentanedione -> (2R,4S)-2-methyl-2,4-dihydroxydihydrofuran-3-one  (cytosol)
   Genes: none (spontaneous)

14. (2R,4S)-2-methyl-2,3,3,4-tetrahydroxytetrahydrofuran synthesis (spontaneous) (MTHTHFSs)
   H2O + (2R,4S)-2-methyl-2,4-dihydroxydihydrofuran-3-one -> (2R,4S)-2-methyl-2,3,3,4-tetrahydroxytetrahydrofuran  (cytosol)
   Genes: none (spontaneous)

15. METS (METS_1), EC 2.1.1.13
   5-Methyltetrahydrofolate + L-Homocysteine -> L-Methionine + 5,6,7,8-Tetrahydrofolate  (cytosol)
   Genes: WP_024463964.1

16. Methionine g lyase (METGL), EC 4.4.1.11
   H2O + L-Methionine -> 2-Oxobutanoate + Ammonium + Methanethiol  (cytosol)
   Genes: WP_024464081.1

17. Methionine oxidation (spontaneous) (METOX1s)
   Hydrogen peroxide + L-Methionine -> H2O + L-Methionine Sulfoxide  (cytosol)
   Genes: none (spontaneous)

18. L-methionine-S-oxide reductase (METSOXR1), EC 1.8.4.14
   L-Methionine Sulfoxide + Reduced thioredoxin -> H2O + L-Methionine + Oxidized thioredoxin  (cytosol)
   Genes: WP_024463454.1

19. Methionine oxidation 2 (spontaneous) (METOX2s)
   Hydrogen peroxide + L-Methionine -> H2O + L-methionine-R-sulfoxide  (cytosol)
   Genes: none (spontaneous)

20. L-methionine-R-sulfoxide reductase (METSOXR2), EC 1.8.4.14
   L-methionine-R-sulfoxide + Reduced thioredoxin -> H2O + L-Methionine + Oxidized thioredoxin  (cytosol)
   Genes: WP_024463454.1

21. O-succinylhomoserine lyase (L-cysteine) (SHSL1), EC 2.5.1.48
   L-Cysteine + O-Succinyl-L-homoserine -> L-Cystathionine + H+ + Succinate  (cytosol)
   Genes: WP_024462746.1 or WP_024462814.1 or WP_024464081.1

22. Homoserine O-succinyltransferase (HSST), EC 2.3.1.46
   L-Homoserine + Succinyl-CoA -> Coenzyme A + O-Succinyl-L-homoserine  (cytosol)
   Genes: WP_024463160.1

23. O-succinylhomoserine lyase (H2S) (SHSL2r), EC 2.5.1.48
   Hydrogen sulfide + O-Succinyl-L-homoserine -> H+ + L-Homocysteine + Succinate  (cytosol)
   Genes: WP_024462746.1 or WP_024462814.1 or WP_024464081.1

24. O succinylhomoserine lyase  elimination   reversible (SHSL4r), EC 4.2.99.9
   H2O + O-Succinyl-L-homoserine -> 2-Oxobutanoate + H+ + Ammonium + Succinate  (cytosol)
   Genes: WP_024462746.1 or WP_024464081.1

Genes: WP_024464285.1, WP_024462746.1, WP_024462758.1, WP_024462767.1, WP_024462814.1, WP_024464081.1, WP_024463806.1, WP_081672677.1, WP_024463554.1, WP_024463160.1, WP_024463709.1, WP_024463964.1, WP_024463454.1, WP_024463389.1